Gluconeogenesis in Intestinimonas butyriciproducens AF211

Genome GCF_001454945.1 (Clostridia); 2 of 6 orthologous groups present.

- PpsA, Phosphoenolpyruvate synthase/pyruvate phosphate dikinase (COG0574; EC 2.7.9.1;EC 2.7.9.2): IB211_RS15245 (WP_033119113.1, 875 aa)
- FbpC, Fructose-1,6-bisphosphatase (COG3855; EC 3.1.3.11): IB211_RS06340 (WP_058117540.1, 664 aa)
Not found in this genome: PckA (COG1866), PckG (COG1274), Fbp (COG0158), SuhB (COG0483)
